Metabolic network rhea_SCHPO of Schizosaccharomyces pombe (strain 972 / ATCC 24843) (Fission yeast): one group of reactions.

- lactoylglutathione lyase: (R)-S-lactoylglutathione <=> methylglyoxal + glutathione [generic compartment 1]. Genes: glo1
- cysteine-S-conjugate beta-lyase: pyruvate + a thiol + NH4(+) <=> an S-substituted L-cysteine + H2O [generic compartment 1]. Genes: cbl1
- holocytochrome-c synthase: apo-[cytochrome c] + heme b <=> holo-[cytochrome c] [generic compartment 1]. Genes: cyc3 or cyt2
- hercynylcysteine S-oxide lyase: S-(hercyn-2-yl)-L-cysteine S-oxide + AH2 <=> ergothioneine (thione form) + pyruvate + A + NH4(+) [generic compartment 1]. Genes: egt2
- cysteine-S-conjugate beta-lyase: L-homocysteine + pyruvate + NH4(+) <=> L,L-cystathionine + H2O [generic compartment 1]. Genes: cbl1

Group: Lyases: carbon-sulfur lyases (EC 4.4)
